# Other glycan degradation - Pseudofrankia inefficax
KEGG pathway fri00511
Organism: Pseudofrankia inefficax (Prokaryotes > Bacteria > Actinomycetota > Pseudofrankia)
Derived from the reference map by orthology, which does not show that the pathway is active here.
Class: Metabolism > Glycan biosynthesis and metabolism

Genes
* FraEuI1c_5656: glycoside hydrolase family 2 TIM barrel [K01190; EC 3.2.1.23]
* FraEuI1c_3447: glycoside hydrolase family 2 TIM barrel [K01190; EC 3.2.1.23]
* FraEuI1c_3417: glycoside hydrolase family 2 sugar binding protein [K01190; EC 3.2.1.23]
